# Biotin metabolism - Bacillus kandeliae
KEGG pathway bkn00780
Organism: Bacillus kandeliae (Prokaryotes > Bacteria > Bacilli > Bacillus)
Projected from a reference pathway through KEGG orthologs, so not all of it need apply to this organism.
Only part of this genome's gene assignments is listed here.
Class: Metabolism > Metabolism of cofactors and vitamins

## Biotin biosynthesis, pimeloyl-ACP/CoA => biotin (module M00123, complete in this genome)
1. Pimeloyl-[acyl-carrier protein] => 8-Amino-7-oxononanoate. Pimeloyl-[acyl-carrier protein] + L-Alanine <=> 8-Amino-7-oxononanoate + Acyl-carrier protein + CO2 (R10124, EC 2.3.1.47). Catalysed by 8-amino-7-oxononanoate synthase: bioF (WDJ61_01640).
2. New starting compound: Pimeloyl-CoA => 8-Amino-7-oxononanoate. Pimeloyl-CoA + L-Alanine <=> 8-Amino-7-oxononanoate + CoA + CO2 (R03210, EC 2.3.1.47). Catalysed by 8-amino-7-oxononanoate synthase: bioF.
3. 8-Amino-7-oxononanoate => 7,8-Diaminononanoate. Reaction R03231.
  Alternative to step 3: 8-Amino-7-oxononanoate => 7,8-Diaminononanoate. L-Lysine + 8-Amino-7-oxononanoate <=> L-2-Aminoadipate 6-semialdehyde + 7,8-Diaminononanoate (R10699, EC 2.6.1.105). Catalysed by lysine---8-amino-7-oxononanoate aminotransferase: bioA (WDJ61_03795).
4. 7,8-Diaminononanoate => Dethiobiotin. ATP + 7,8-Diaminononanoate + CO2 <=> ADP + Orthophosphate + Dethiobiotin (R03182, EC 6.3.3.3). Catalysed by dethiobiotin synthetase: bioD (WDJ61_03790).
5. Dethiobiotin => Biotin. Dethiobiotin + Sulfur donor + 2 S-Adenosyl-L-methionine + 2 e- + 2 H+ <=> Biotin + 2 L-Methionine + 2 5'-Deoxyadenosine (R01078, EC 2.8.1.6). Catalysed by biotin synthase: bioB (WDJ61_09015).

## Pimeloyl-ACP biosynthesis, BioC-BioH pathway, malonyl-ACP => pimeloyl-ACP (module M00572, partly present)
1. Malonyl-[acyl-carrier protein] => Malonyl-[acp] methyl ester. Reaction R09543.
2. Malonyl-[acp] methyl ester => 3-Ketoglutaryl-[acp] methyl ester. Malonyl-[acp] methyl ester + Malonyl-[acyl-carrier protein] <=> 3-Ketoglutaryl-[acp] methyl ester + CO2 + Acyl-carrier protein (R10115, EC 2.3.1.179). Catalysed by 3-oxoacyl-[acyl-carrier-protein] synthase II: fabF (WDJ61_04985).
3. 3-Ketoglutaryl-[acp] methyl ester => 3-Hydroxyglutaryl-[acp] methyl ester. Reaction R10116.
4. 3-Hydroxyglutaryl-[acp] methyl ester => Enoylglutaryl-[acp] methyl ester. 3-Hydroxyglutaryl-[acp] methyl ester <=> Enoylglutaryl-[acp] methyl ester + H2O (R10117, EC 4.2.1.59). Catalysed by 3-hydroxyacyl-[acyl-carrier-protein] dehydratase: fabZ (WDJ61_17155).
5. Enoylglutaryl-[acp] methyl ester => Glutaryl-[acp] methyl ester. Enoylglutaryl-[acp] methyl ester + NADPH + H+ <=> Glutaryl-[acp] methyl ester + NADP+ (R10118, EC 1.3.1.10). Catalysed by enoyl-[acyl-carrier protein] reductase I: fabI (WDJ61_05120).
6. Glutaryl-[acp] methyl ester => 3-Ketopimeloyl-[acp] methyl ester. Glutaryl-[acp] methyl ester + Malonyl-[acyl-carrier protein] <=> 3-Ketopimeloyl-[acp] methyl ester + CO2 + Acyl-carrier protein (R10119, EC 2.3.1.179). Catalysed by 3-oxoacyl-[acyl-carrier-protein] synthase II: fabF.
7. 3-Ketopimeloyl-[acp] methyl ester => 3-Hydroxypimeloyl-[acp] methyl ester. Reaction R10120.
8. 3-Hydroxypimeloyl-[acp] methyl ester => Enoylpimeloyl-[acp] methyl ester. 3-Hydroxypimeloyl-[acp] methyl ester <=> Enoylpimeloyl-[acp] methyl ester + H2O (R10121, EC 4.2.1.59). Catalysed by 3-hydroxyacyl-[acyl-carrier-protein] dehydratase: fabZ.
9. Enoylpimeloyl-[acp] methyl ester => Pimeloyl-[acyl-carrier protein] methyl ester. Enoylpimeloyl-[acp] methyl ester + NADPH + H+ <=> Pimeloyl-[acyl-carrier protein] methyl ester + NADP+ (R10122, EC 1.3.1.10). Catalysed by enoyl-[acyl-carrier protein] reductase I: fabI.
10. Pimeloyl-[acyl-carrier protein] methyl ester => Pimeloyl-[acyl-carrier protein]. Reaction R09725.

## Further reactions
  Pimelate => Pimeloyl-CoA. ATP + Pimelate + CoA <=> AMP + Diphosphate + Pimeloyl-CoA (R03209, EC 6.2.1.14). Catalysed by 6-carboxyhexanoate--CoA ligase: bioW (WDJ61_01635).
  8-Amino-7-(carboxyamino)nonanoate => Dethiobiotin. 8-Amino-7-(carboxyamino)nonanoate + ATP <=> Dethiobiotin + ADP + Orthophosphate (R12934, EC 6.3.3.3). Catalysed by dethiobiotin synthetase: bioD.

## Modules complete in this genome
  Biotin biosynthesis, pimeloyl-ACP/CoA => biotin (M00123)
  Biotin biosynthesis, BioW pathway, pimelate => pimeloyl-CoA => biotin (M00577)
